Malonyl-CoA biosynthesis in Gelidibacter maritimus

Class: Lipid metabolism. Proteins placed by automatic annotation (unreviewed entries).

Sub-pathway: malonyl-CoA from acetyl-CoA
Step 1 of 1: biotin carboxylase (EC 6.3.4.14). Genes: accC (H3Z82_14345, A0A7W2R4H6)
  N(6)-biotinyl-L-lysyl-[protein] + hydrogencarbonate + ATP = N(6)-carboxybiotinyl-L-lysyl-[protein] + ADP + phosphate + H(+) [RHEA:13501]
Step 1 of 1: acetyl-CoA carboxytransferase (EC 2.1.3.15). Genes: accD (H3Z82_11570, A0A7W2M619), accA (H3Z82_17795, A0A7W2M8F5)
  N(6)-carboxybiotinyl-L-lysyl-[protein] + acetyl-CoA = N(6)-biotinyl-L-lysyl-[protein] + malonyl-CoA [RHEA:54728]
